D-glycero-D-manno-heptose 7-phosphate biosynthesis in Campylobacter blaseri

Class: Carbohydrate biosynthesis. Proteins placed by automatic annotation (unreviewed entries).

Sub-pathway: D-glycero-alpha-D-manno-heptose 7-phosphate and D-glycero-beta-D-manno-heptose 7-phosphate from sedoheptulose 7-phosphate
Step 1 of 1: D-sedoheptulose-7-phosphate isomerase (EC 5.3.1.28). Genes: gmhA (CQ405_06175, A0A2P8QZN7)
  2 D-sedoheptulose 7-phosphate = D-glycero-alpha-D-manno-heptose 7-phosphate + D-glycero-beta-D-manno-heptose 7-phosphate [RHEA:27489]
